Cysteine Metabolism in Brevibacterium linens BS258
Subsystem of EMBL GEMs Brevibacterium linens BS258, a genome-scale metabolic model of Brevibacterium linens BS258. It holds 13 reactions and 12 genes.
The model file names no subsystems; reactions are grouped by the subsystem or pathway that their identifiers have in BiGG, VMH, KEGG or MetaCyc, so a group may be only a fragment of its pathway.

reaction | equation | compartment | EC | gene rule | PMID
Alanyl aminopeptidase (cys-gly) | Cys-Gly + H2O => L-Cysteine + Glycine | cytosol | 3.4.13.18 | WP_062861567.1 or WP_062861633.1 | -
Cysteine synthase  Thiosulfate | O-Acetyl-L-serine + Reduced thioredoxin + Thiosulfate <=> Acetate + L-Cysteine + H+ + Sulfite + Oxidized thioredoxin | cytosol | 2.5.1.47, 2.5.1.49, 4.2.99.8 | WP_062862016.1 | -
Cysteine Desulfhydrase | L-Cysteine + H2O => Hydrogen sulfide + Ammonium + Pyruvate | cytosol | 4.4.1.8 | WP_062861378.1 or WP_062861617.1 or WP_062862371.1 | -
Cysteine synthase | O-Acetyl-L-serine + Hydrogen sulfide => Acetate + L-Cysteine + H+ | cytosol | 2.5.1.65 | WP_062862016.1 | -
Cysteine synthase | O-Acetyl-L-serine + Hydrogen sulfide => Acetate + L-Cysteine | cytosol | 2.5.1.47, 2.5.1.65 | WP_062862016.1 | -
Sulfite reductase  NADPH2 | 5 H+ + 3 NADPH + Sulfite => 3 H2O + Hydrogen sulfide + 3 NADP+ | cytosol | 1.8.1.2 | - | -
Sulfate adenyltransferase | ATP + GTP + H2O + Sulfate => Adenosine 5'-phosphosulfate + GDP + Phosphate + Diphosphate | cytosol | 2.7.7.4 | WP_039206339.1 | -
Adenylyl-sulfate kinase | Adenosine 5'-phosphosulfate + ATP => ADP + H+ + 3'-Phosphoadenylyl sulfate | cytosol | 2.7.1.25 | WP_062861525.1 | -
Phosphoadenylyl-sulfate reductase (thioredoxin) | 3'-Phosphoadenylyl sulfate + Reduced thioredoxin => 2 H+ + Adenosine 3',5'-bisphosphate + Sulfite + Oxidized thioredoxin | cytosol | 1.8.4.8 | WP_062860383.1 or WP_062862023.1 | -
3',5'-bisphosphate nucleotidase | H2O + Adenosine 3',5'-bisphosphate => AMP + Phosphate | cytosol | 3.1.3.7 | - | -
Serine O-acetyltransferase | Acetyl-CoA + L-Serine <=> O-Acetyl-L-serine + CoA | cytosol | 2.3.1.30 | WP_082819396.1 | -
O-acetyl-L-serine sulfhydrylase | O-Acetyl-L-serine + Thiosulfate => Acetate + S-Sulfo-L-cysteine | cytosol | 2.5.1.47 | WP_062861551.1 or WP_062862016.1 | -
S-sulfo-L-cysteine sulfite lyase | 2 Reduced glutathione + S-Sulfo-L-cysteine => L-Cysteine + Oxidized glutathione + H+ + Sulfite | cytosol | - | - | -

Genes: WP_062861525.1, WP_062862016.1, WP_062861567.1, WP_062861633.1, WP_062861378.1, WP_062861617.1, WP_062862371.1, WP_062860383.1, WP_062862023.1, WP_039206339.1, WP_082819396.1, WP_062861551.1